A KEGG organism pathway
Organism: Pandoraea pulmonicola (Prokaryotes > Bacteria > Betaproteobacteria > Pandoraea)
Genes are placed on KEGG's reference pathway by orthology. The organism may not use every step.

[Reaction sequence 1 (genes listed for only part of it)]
Step 1: Acetyl-CoA <=> Acetoacetyl-CoA. 2 Acetyl-CoA <=> CoA + Acetoacetyl-CoA (R00238, EC 2.3.1.9). Catalysed by acetyl-CoA C-acetyltransferase: RO07_02520, RO07_10510, RO07_22425, RO07_22905, RO07_22930.
Step 2: Acetoacetyl-CoA + Acetyl-CoA => (S)-3-Hydroxy-3-methylglutaryl-CoA. Reaction R01978. No gene is listed for this step.
Step 3: (S)-3-Hydroxy-3-methylglutaryl-CoA => Acetoacetate + Acetyl-CoA. (S)-3-Hydroxy-3-methylglutaryl-CoA <=> Acetyl-CoA + Acetoacetate (R01360, EC 4.1.3.4). Catalysed by hydroxymethylglutaryl-CoA lyase: RO07_10405, RO07_12190.
Step 4: Acetoacetate <=> (R)-3-Hydroxybutanoate. (R)-3-Hydroxybutanoate + NAD+ <=> Acetoacetate + NADH + H+ (R01361, EC 1.1.1.30). Catalysed by 3-hydroxybutyrate dehydrogenase: RO07_05970, RO07_15710, RO07_23470.
Step 5: From the product of step 3: Acetoacetate => Acetone. Reaction R01366. No gene is listed for this step.

[Further reactions]
* Succinate semialdehyde => Succinate. Succinate semialdehyde + NAD+ + H2O <=> Succinate + NADH + H+ (R00713, EC 1.2.1.16). Catalysed by succinate-semialdehyde dehydrogenase / glutarate-semialdehyde dehydrogenase: gabD (RO07_01290), RO07_03925, gabD (RO07_14575).
* Succinate semialdehyde => Succinate. Succinate semialdehyde + NADP+ + H2O <=> Succinate + NADPH + H+ (R00714, EC 1.2.1.16, 1.2.1.79). Catalysed by succinate-semialdehyde dehydrogenase / glutarate-semialdehyde dehydrogenase: gabD, RO07_03925.
* Acetoacetate <=> Acetoacetyl-CoA. Succinyl-CoA + Acetoacetate <=> Succinate + Acetoacetyl-CoA (R00410, EC 2.8.3.5). Catalysed by 3-oxoacid CoA-transferase subunit A: RO07_23480; 3-oxoacid CoA-transferase subunit B: RO07_23475.
* Succinate <=> Fumarate. Quinone + Succinate <=> Hydroquinone + Fumarate (R02164, EC 1.3.5.1). Catalysed by succinate dehydrogenase flavoprotein subunit: RO07_01460, RO07_18195; succinate dehydrogenase iron-sulfur subunit: RO07_18200; succinate dehydrogenase cytochrome b subunit: RO07_01470, RO07_18185; succinate dehydrogenase membrane anchor subunit: RO07_18190.
* (R)-Malate <=> Pyruvate. (R)-Malate + NAD+ <=> Pyruvate + CO2 + NADH + H+ (R00215, EC 1.1.1.83). Catalysed by tartrate dehydrogenase/decarboxylase / D-malate dehydrogenase: RO07_12065.
* Pyruvate => (S)-2-Acetolactate. (S)-2-Acetolactate + CO2 <=> 2 Pyruvate (R00226, EC 2.2.1.6). Catalysed by acetolactate synthase I/II/III large subunit: RO07_14805, RO07_15650, RO07_22155, RO07_23665; acetolactate synthase I/III small subunit: RO07_23660.
* Butanal => Butanoyl-CoA. Butanal + CoA + NAD+ <=> Butanoyl-CoA + NADH + H+ (R01172, EC 1.2.1.10). Catalysed by acetaldehyde dehydrogenase: RO07_16235.
* Crotonoyl-CoA => Butanoyl-CoA. Butanoyl-CoA + NAD+ <=> Crotonoyl-CoA + NADH + H+ (R01171, EC 1.3.1.44). Catalysed by enoyl-[acyl-carrier protein] reductase / trans-2-enoyl-CoA reductase (NAD+): RO07_01555.
* Crotonoyl-CoA <=> (S)-3-Hydroxybutanoyl-CoA. (S)-3-Hydroxybutanoyl-CoA <=> Crotonoyl-CoA + H2O (R03026, EC 4.2.1.150, 4.2.1.17). Catalysed by enoyl-CoA hydratase: RO07_05720; short-chain-enoyl-CoA hydratase: RO07_16685.
* (S)-3-Hydroxybutanoyl-CoA <=> Acetoacetyl-CoA. (S)-3-Hydroxybutanoyl-CoA + NAD+ <=> Acetoacetyl-CoA + NADH + H+ (R01975, EC 1.1.1.35). Catalysed by 3-hydroxyacyl-CoA dehydrogenase: RO07_12645, RO07_22275.
* (S)-3-Hydroxybutanoyl-CoA <=> Acetoacetyl-CoA. (S)-3-Hydroxybutanoyl-CoA + NADP+ <=> Acetoacetyl-CoA + NADPH + H+ (R01976, EC 1.1.1.157). Catalysed by 3-hydroxybutyryl-CoA dehydrogenase: RO07_10350, RO07_18095.
* (R)-3-Hydroxybutanoyl-CoA <=> Acetoacetyl-CoA. (R)-3-Hydroxybutanoyl-CoA + NADP+ <=> Acetoacetyl-CoA + NADPH + H+ (R01977, EC 1.1.1.36). Catalysed by acetoacetyl-CoA reductase: RO07_21895, RO07_22925.
* (R)-3-Hydroxybutanoyl-CoA <=> Poly-beta-hydroxybutyrate. n (R)-3-Hydroxybutanoyl-CoA <=> Poly-beta-hydroxybutyrate + n CoA (R04254, EC 2.3.1.304). Catalysed by poly[(R)-3-hydroxyalkanoate] polymerase subunit PhaC: RO07_22935.
* Poly-beta-hydroxybutyrate <=> (R)-3-((R)-3-Hydroxybutanoyloxy)butanoate. Poly-beta-hydroxybutyrate + H2O <=> Poly[(R)-3-hydroxybutanoate]x + (R)-3-((R)-3-Hydroxybutanoyloxy)butanoate (R05118, EC 3.1.1.75). Catalysed by poly(3-hydroxybutyrate) depolymerase: RO07_17665.
* 4-Hydroxybutanoic acid <=> Succinate semialdehyde. 4-Hydroxybutanoic acid + NAD+ <=> Succinate semialdehyde + NADH + H+ (R01644, EC 1.1.1.61). Catalysed by 4-hydroxybutyrate dehydrogenase: RO07_03920.
* Maleic acid <=> Fumarate (R01087, EC 5.2.1.1). Catalysed by maleate isomerase: RO07_24805.
* Succinyl-CoA <=> Succinate. Succinyl-CoA + Acetate <=> Acetyl-CoA + Succinate (R10343, EC 2.8.3.18). Catalysed by succinyl-CoA:acetate CoA-transferase: RO07_24410.

[Compounds on the reference map, across all species]
Pyruvate; Acetyl-CoA; L-Glutamate; 2-Oxoglutarate; Succinate; Succinyl-CoA; Fumarate; Methanol; Butanoyl-CoA; Acetoacetate; Acetone; Succinate semialdehyde; Butanoic acid; Acetoacetyl-CoA; 4-Aminobutanoate; (S)-3-Hydroxy-3-methylglutaryl-CoA; (R)-Malate; Diacetyl; (R)-Acetoin; Crotonoyl-CoA; 4-Hydroxybutanoic acid; (R)-3-Hydroxybutanoate; (S)-3-Hydroxybutanoyl-CoA; Maleic acid; Butanal; (S)-Acetoin; Propan-2-ol; Vinylacetyl-CoA; Glutaconyl-1-CoA; Butanoylphosphate; 2-Hydroxyglutarate; (R,R)-Butane-2,3-diol; (S,S)-Butane-2,3-diol; 2-Hydroxyglutaryl-CoA; (R)-3-Hydroxybutanoyl-CoA; (R)-3-((R)-3-Hydroxybutanoyloxy)butanoate; (S)-2-Acetolactate; 1-Butanol; Poly-beta-hydroxybutyrate; 3-Butynoate; 3-Butyn-1-al; 3-Butyn-1-ol; 4-Hydroxybutyryl-CoA; Methyl acetate; meso-2,3-Butanediol; Propane; Butane

The pathway described above: Butanoate metabolism - Pandoraea pulmonicola
KEGG pathway ppul00650
Class: Metabolism > Carbohydrate metabolism

[Related pathways]
* Glycolysis / Gluconeogenesis; Citrate cycle (TCA cycle); Alanine, aspartate and glutamate metabolism; Arginine and proline metabolism; Pyruvate metabolism; Vitamin B6 metabolism
